Protein biosynthesis > organelle machinery > plastidial ribosome > small ribosomal subunit proteome > component psRPS13 or mtRPS13
Fragaria vesca, MapMan bin assignment (PLAZA 5.0)

Identifier: 17.7.2.2.13
Parent bin: Protein biosynthesis > organelle machinery > plastidial ribosome > small ribosomal subunit proteome

Genes assigned to this bin (3):
- FvH4_2g26171
- FvH4_2g26180
- FvH4_c1g00301
